23S rRNA modification in Candidatus Wolfebacteria bacterium GW2011 GWB1 47 1

Genome GCA_001029635.1 (Other_Bacteria); 2 of 12 orthologous groups present.

- RlmN, 23S rRNA A2503 and tRNA A37 adenine C2-methylase RlmN (COG0820; EC 2.1.1.192): UX70_C0001G0935 (AKM78636.1, 335 aa)
- RluA, 23S rRNA- or tRNA-specific pseudouridine synthase RluA (COG0564; EC 5.4.99.28;EC 5.4.99.29): UX70_C0001G0243 (AKM77970.1, 242 aa)
Not found in this genome: RlmE (COG0293), RlmF (COG3129), RlmH (COG1576), RlmJ (COG2961), RlmK (COG1092), RlmL (COG0116), RlmM (COG2933), RlhA (COG0826), MrnC (COG1939), YhaM (COG3481)
